One subsystem of Minicystis-rosea (paromita98/RECONSTRUCTION-OF-GENOME-SCALE-METABOLIC-MODEL), a genome-scale metabolic model of Minicystis rosea: 4 reactions and 5 genes.

- NADP + Ethanol <-> H+ + NADPH + Acetaldehyde in the cytosol. Ethanol:NADP+ oxidoreductase (EC 1.1.1.2), encoded by NZ_CP016211_1_14746167_14745130 or NZ_CP016211_1_1735056_1736078 or NZ_CP016211_1_7099218_7100222 or NZ_CP016211_1_7223406_7222429. KEGG R00746; MetaNetX MNXR95726.
- NADP + Glycerol <-> H+ + NADPH + D-Glyceraldehyde in the cytosol. Glycerol:NADP+ oxidoreductase (EC 1.1.1.2), encoded by NZ_CP016211_1_14617709_14618524 or NZ_CP016211_1_14746167_14745130 or NZ_CP016211_1_1735056_1736078 or NZ_CP016211_1_7099218_7100222 or NZ_CP016211_1_7223406_7222429. KEGG R01041; MetaNetX MNXR95711.
- NADP + Tryptophol <-> H+ + NADPH + Indoleacetaldehyde in the cytosol. indole-3-ethanol:NADP+ oxidoreductase (EC 1.1.1.2), encoded by NZ_CP016211_1_14746167_14745130 or NZ_CP016211_1_1735056_1736078 or NZ_CP016211_1_7099218_7100222 or NZ_CP016211_1_7223406_7222429. KEGG R02680; MetaNetX MNXR107662.
- NADP + 6-Hydroxyhexanoate <-> H+ + NADPH + 6-Oxohexanoate in the cytosol. 6-Hydroxyhexanoate:NADP+ oxidoreductase (EC 1.1.1.2), encoded by NZ_CP016211_1_14746167_14745130 or NZ_CP016211_1_1735056_1736078 or NZ_CP016211_1_7099218_7100222 or NZ_CP016211_1_7223406_7222429. KEGG R05231; MetaNetX MNXR109407.

Genes: NZ_CP016211_1_14746167_14745130, NZ_CP016211_1_1735056_1736078, NZ_CP016211_1_7099218_7100222, NZ_CP016211_1_7223406_7222429, NZ_CP016211_1_14617709_14618524

Subsystem: traumatin and (Z)-3-hexen-1-yl acetate biosynthesis